# Arginine and proline metabolism - Lysinibacillus capsici
KEGG pathway lcap00330
Organism: Lysinibacillus capsici (Prokaryotes > Bacteria > Bacilli > Lysinibacillus)
Projected from a reference pathway through KEGG orthologs, so not all of it need apply to this organism.
Class: Metabolism > Amino acid metabolism

Proline metabolism (module M00972, complete in this genome):
1. L-Ornithine <=> L-Glutamate 5-semialdehyde. L-Ornithine + 2-Oxoglutarate <=> L-Glutamate 5-semialdehyde + L-Glutamate (R00667, EC 2.6.1.13). Catalysed by ornithine--oxo-acid transaminase: ICJ70_06080.
2. L-Glutamate 5-semialdehyde <=> (S)-1-Pyrroline-5-carboxylate. L-Glutamate 5-semialdehyde <=> (S)-1-Pyrroline-5-carboxylate + H2O (R03314). Non-enzymatic.
3. (S)-1-Pyrroline-5-carboxylate <=> L-Proline. L-Proline + NAD+ <=> (S)-1-Pyrroline-5-carboxylate + NADH + H+ (R01248, EC 1.5.1.2). Catalysed by pyrroline-5-carboxylate reductase: proC (ICJ70_10065). Alternatively: L-Proline + NADP+ <=> (S)-1-Pyrroline-5-carboxylate + NADPH + H+ (R01251, EC 1.5.1.2). Catalysed by pyrroline-5-carboxylate reductase: proC.
4. L-Proline => (S)-1-Pyrroline-5-carboxylate. L-Proline + Quinone <=> (S)-1-Pyrroline-5-carboxylate + Hydroquinone (R01253, EC 1.5.5.2). Catalysed by proline dehydrogenase: ICJ70_02320, ICJ70_03650, ICJ70_21220.

Proline biosynthesis, glutamate => proline (module M00015, complete in this genome):
1. L-Glutamate => L-Glutamyl 5-phosphate. ATP + L-Glutamate <=> ADP + L-Glutamyl 5-phosphate (R00239, EC 2.7.2.11). Catalysed by glutamate 5-kinase: ICJ70_16210.
2. L-Glutamyl 5-phosphate => L-Glutamate 5-semialdehyde. L-Glutamate 5-semialdehyde + Orthophosphate + NADP+ <=> L-Glutamyl 5-phosphate + NADPH + H+ (R03313, EC 1.2.1.41). Catalysed by glutamate-5-semialdehyde dehydrogenase: ICJ70_16215.
3. L-Glutamate 5-semialdehyde <=> (S)-1-Pyrroline-5-carboxylate. L-Glutamate 5-semialdehyde <=> (S)-1-Pyrroline-5-carboxylate + H2O (R03314). Non-enzymatic.
4. (S)-1-Pyrroline-5-carboxylate <=> L-Proline. Reaction R01251 (proC), as in step 3 of module M00972.

Polyamine biosynthesis, arginine => agmatine => putrescine => spermidine (module M00133, partly present):
1. L-Arginine => Agmatine. L-Arginine <=> Agmatine + CO2 (R00566, EC 4.1.1.19). Catalysed by arginine decarboxylase: ICJ70_20085.
2. Agmatine => Putrescine. Agmatine + H2O <=> Putrescine + Urea (R01157, EC 3.5.3.11). Catalysed by agmatinase: speB (ICJ70_21850).
3. New starting compound: S-Adenosyl-L-methionine => S-Adenosylmethioninamine. S-Adenosyl-L-methionine + H+ <=> S-Adenosylmethioninamine + CO2 (R00178, EC 4.1.1.50). Catalysed by S-adenosylmethionine decarboxylase: speD (ICJ70_11100).
4. S-Adenosylmethioninamine + Putrescine => Spermidine. Reaction R01920. No gene is listed for this step.

Further reactions:
* N4-Acetylaminobutanal => 4-Acetamidobutanoate. N4-Acetylaminobutanal + NAD+ + H2O <=> 4-Acetamidobutanoate + NADH + H+ (R05050, EC 1.2.1.3). Catalysed by aldehyde dehydrogenase (NAD+): ICJ70_03310, ICJ70_16290, ICJ70_20530.
* L-Glutamate 5-semialdehyde => L-Glutamate. L-Glutamate 5-semialdehyde + NADP+ + H2O <=> L-Glutamate + NADPH + H+ (R13148, EC 1.2.1.88). Catalysed by 1-pyrroline-5-carboxylate dehydrogenase: pruA (ICJ70_06075), pruA (ICJ70_21230).
* L-Arginine => L-Ornithine. L-Arginine + H2O <=> L-Ornithine + Urea (R00551, EC 3.5.3.1). Catalysed by arginase: rocF (ICJ70_01790), rocF (ICJ70_17745).
* N(omega)-Hydroxyarginine => Nitric oxide. 2 N(omega)-Hydroxyarginine + Reduced flavodoxin + 2 Oxygen <=> 2 L-Citrulline + 2 Nitric oxide + Oxidized flavodoxin + 2 H2O (R11713, EC 1.14.14.47). Catalysed by nitric-oxide synthase, bacterial: ICJ70_23235.
* 4-Guanidinobutanamide => 4-Guanidinobutanoate. 4-Guanidinobutanamide + H2O <=> 4-Guanidinobutanoate + Ammonia (R03180, EC 3.5.1.4). Catalysed by amidase: ICJ70_05445.
* L-Arginine => N(omega)-Hydroxyarginine. 2 L-Arginine + 2 Reduced flavodoxin + 2 Oxygen <=> 2 N(omega)-Hydroxyarginine + 2 Oxidized flavodoxin + 2 H2O (R11712, EC 1.14.14.47). Catalysed by nitric-oxide synthase, bacterial: ICJ70_23235.
* 4-Aminobutyraldehyde => 4-Aminobutanoate. 4-Aminobutyraldehyde + NADP+ + H2O <=> 4-Aminobutanoate + NADPH + H+ (R01986, EC 1.2.1.3). Catalysed by aldehyde dehydrogenase (NAD+): ICJ70_03310, ICJ70_16290, ICJ70_20530.
* 4-Aminobutyraldehyde => 4-Aminobutanoate. 4-Aminobutyraldehyde + NAD+ + H2O <=> 4-Aminobutanoate + NADH + H+ (R02549, EC 1.2.1.3). Catalysed by aldehyde dehydrogenase (NAD+): ICJ70_03310, ICJ70_16290, ICJ70_20530.
* Putrescine => N-Acetylputrescine. Acetyl-CoA + Putrescine <=> CoA + N-Acetylputrescine (R01154, EC 2.3.1.57). Catalysed by diamine N-acetyltransferase: ICJ70_02085, ICJ70_11240.
* Putrescine => 4-Aminobutyraldehyde. Putrescine + 2-Oxoglutarate <=> 4-Aminobutyraldehyde + L-Glutamate (R01155, EC 2.6.1.82). Catalysed by putrescine aminotransferase: ICJ70_16825.
* Agmatine => N1-[(S)-3-amino-3-carboxypropyl]agmatine. N1-[(S)-3-amino-3-carboxypropyl]agmatine + NADP+ + H2O <=> Agmatine + L-Aspartate 4-semialdehyde + NADPH + H+ (R13291, EC 1.5.1.55). Catalysed by carboxyaminopropylagmatine dehydrogenase: ICJ70_09690.
* N1-[(S)-3-amino-3-carboxypropyl]agmatine => N1-(3-Aminopropyl)agmatine. N1-[(S)-3-amino-3-carboxypropyl]agmatine <=> N1-(3-Aminopropyl)agmatine + CO2 (R13284, EC 4.1.1.127). Catalysed by carboxyaminopropylagmatine decarboxylase: nspC (ICJ70_09685).
* N-Methylhydantoin <=> N-Carbamoylsarcosine. ATP + N-Methylhydantoin + 2 H2O <=> ADP + Orthophosphate + N-Carbamoylsarcosine (R03187, EC 3.5.2.14). Catalysed by N-methylhydantoinase A: ICJ70_16370; N-methylhydantoinase B: ICJ70_16365.
* L-Glutamate 5-semialdehyde => L-Glutamate. L-Glutamate 5-semialdehyde + NAD+ + H2O <=> L-Glutamate + NADH + H+ (R00245, EC 1.2.1.88). Catalysed by 1-pyrroline-5-carboxylate dehydrogenase: pruA.
* (S)-1-Pyrroline-5-carboxylate => L-Glutamate. (S)-1-Pyrroline-5-carboxylate + NAD+ + 2 H2O <=> L-Glutamate + NADH + H+ (R00707, EC 1.2.1.88). Catalysed by 1-pyrroline-5-carboxylate dehydrogenase: pruA.
* L-1-Pyrroline-3-hydroxy-5-carboxylate => Hydroxyproline. Hydroxyproline + NAD+ <=> L-1-Pyrroline-3-hydroxy-5-carboxylate + NADH + H+ (R03291, EC 1.5.1.2). Catalysed by pyrroline-5-carboxylate reductase: proC.
* L-1-Pyrroline-3-hydroxy-5-carboxylate => Hydroxyproline. Hydroxyproline + NADP+ <=> L-1-Pyrroline-3-hydroxy-5-carboxylate + NADPH + H+ (R03293, EC 1.5.1.2). Catalysed by pyrroline-5-carboxylate reductase: proC.
* L-4-Hydroxyglutamate semialdehyde => L-erythro-4-Hydroxyglutamate. L-erythro-4-Hydroxyglutamate + NADH + H+ <=> L-4-Hydroxyglutamate semialdehyde + NAD+ + H2O (R05051, EC 1.2.1.88). Catalysed by 1-pyrroline-5-carboxylate dehydrogenase: pruA.
* L-erythro-4-Hydroxyglutamate => (4R)-4-Hydroxy-2-oxoglutarate. L-erythro-4-Hydroxyglutamate + 2-Oxoglutarate <=> (4R)-4-Hydroxy-2-oxoglutarate + L-Glutamate (R05052, EC 2.6.1.1). Catalysed by aspartate aminotransferase: ICJ70_16915.
* L-erythro-4-Hydroxyglutamate => (4R)-4-Hydroxy-2-oxoglutarate. D-Aspartate + (4R)-4-Hydroxy-2-oxoglutarate <=> Oxaloacetate + L-erythro-4-Hydroxyglutamate (R05053, EC 2.6.1.21). Catalysed by D-alanine transaminase: dat (ICJ70_06730).
* L-1-Pyrroline-3-hydroxy-5-carboxylate => L-erythro-4-Hydroxyglutamate. L-1-Pyrroline-3-hydroxy-5-carboxylate + NAD+ + 2 H2O <=> L-erythro-4-Hydroxyglutamate + NADH + H+ (R04444, EC 1.2.1.88). Catalysed by 1-pyrroline-5-carboxylate dehydrogenase: pruA.
* L-1-Pyrroline-3-hydroxy-5-carboxylate => L-erythro-4-Hydroxyglutamate. L-1-Pyrroline-3-hydroxy-5-carboxylate + NADP+ + 2 H2O <=> L-erythro-4-Hydroxyglutamate + NADPH + H+ (R04445, EC 1.2.1.88). Catalysed by 1-pyrroline-5-carboxylate dehydrogenase: pruA.
* L-Proline <=> D-Proline (R01255, EC 5.1.1.4). Catalysed by proline racemase: ICJ70_03295.

Modules complete in this genome:
* Proline biosynthesis, glutamate => proline (M00015)
* Proline degradation, proline => glutamate (M00970)
* Proline metabolism (M00972)
